N-acetylneuraminate degradation in Paenibacillus agaridevorans

Class: Amino-sugar metabolism. Proteins placed by automatic annotation (unreviewed entries).

Sub-pathway: D-fructose 6-phosphate from N-acetylneuraminate
Step 3 of 5: N-acylglucosamine-6-phosphate 2-epimerase (EC 5.1.3.9). Genes: nanE (PAT3040_03662, A0A2R5EQS7)
  an N-acyl-D-glucosamine 6-phosphate = an N-acyl-D-mannosamine 6-phosphate [RHEA:23932]
Step 5 of 5: glucosamine-6-phosphate deaminase (EC 3.5.99.6). Genes: nagB (PAT3040_03412, A0A2R5EZJ7)
  alpha-D-glucosamine 6-phosphate + H2O = beta-D-fructose 6-phosphate + NH4(+) [RHEA:12172]
